# RNA processing > organelle machinery > RNA modification > C-to-U RNA editing > PPR-type RNA editing factor activities > RNA editing factor (CRR21)

Organism: Actinidia chinensis
Source: MapMan bin assignment (PLAZA 5.0)

Genes assigned to this bin (1):
- Actinidia20320

Identifier: 16.11.3.3.4.44
Parent bin: RNA processing > organelle machinery > RNA modification > C-to-U RNA editing > PPR-type RNA editing factor activities
